# Cell cycle organisation > DNA replication > elongation > DNA polymerase delta complex > component POLD1

Organism: Brassica napus
Source: MapMan bin assignment (PLAZA 5.0)

Genes assigned to this bin (2):
- A06p30580
- C03p62380

Identifier: 13.2.3.2.1
Parent bin: Cell cycle organisation > DNA replication > elongation > DNA polymerase delta complex
